EMBL GEMs Microbacterium oxydans BEL4b: Transport, Outer Membrane
Organism: Microbacterium oxydans BEL4b
13 reactions and 1 gene.
The model file names no subsystems; reactions are grouped by the subsystem or pathway that their identifiers have in BiGG, VMH, KEGG or MetaCyc, so a group may be only a fragment of its pathway.

1. 4-hydroxybenzaldehyde transport via diffusion (extracellular to periplasm) (4HBALDtex)
   4-Hydroxybenzaldehyde [extracellular space] ⇌ 4-Hydroxybenzaldehyde [periplasm]

2. Adenosine transport via diffusion (extracellular to periplasm) (ADNtex)
   Adenosine [extracellular space] ⇌ Adenosine [periplasm]

3. Arsenate transporter (extracellular to periplasm) (ASO4tex)
   Arsenate [extracellular space] ⇌ Arsenate [periplasm]

4. Benzaldehyde transport via diffusion (Extra-organism to periplasm) (BZALtex)
   Benzaldehyde [periplasm] ⇌ Benzaldehyde [extracellular space]

5. Catechol transport via diffusion  extracellular to periplasm (CATECHOLtex)
   Catechol [extracellular space] ⇌ Catechol [periplasm]

6. Deoxyadenosine transport via diffusion (extracellular to periplasm) (DADNtex)
   Deoxyadenosine [extracellular space] ⇌ Deoxyadenosine [periplasm]

7. Deoxycytidine transport via diffusion (extracellular to periplasm) (DCYTtex)
   Deoxycytidine [extracellular space] ⇌ Deoxycytidine [periplasm]

8. Fatty acid (dodecanoate) transport via facilitated irreversible diffusion (extracellular to periplasm) (DDCAtexi)
   Dodecanoate (n-C12:0) [extracellular space] → Dodecanoate (n-C12:0) [periplasm]

9. 4-hydroxyphenylacetate transport via diffusion (extracellular to periplasm) (HPAtex)
   4-Hydroxyphenylacetate [extracellular space] ⇌ 4-Hydroxyphenylacetate [periplasm]
   Genes: WP_045279667.1

10. Inosine transport via diffusion (extracellular to periplasm) (INStex)
   Inosine [extracellular space] ⇌ Inosine [periplasm]

11. Protoheme transport irreversible out via diffusion (periplasm to extracellular) (PHEMEtiex)
   Protoheme [periplasm] → Protoheme [extracellular space]

12. Salmochelin S4 Fe III transport via ton system extracellular (SALCHS4FEtonex)
   H+ [periplasm] + Salmochelin-S4-Fe-III [extracellular space] → H+ [cytosol] + Salmochelin-S4-Fe-III [periplasm]

13. Uridine transport via diffusion (extracellular to periplasm) (URItex)
   Uridine [extracellular space] ⇌ Uridine [periplasm]